Carbohydrate-active enzymes of one genome, by CAZy family (locus or protein name [GenBank protein]).
Glycoside Hydrolases (GH) in 24 proteins; GlycosylTransferases (GT) in 33 proteins; Carbohydrate Esterases (CE) in 8 proteins; Carbohydrate-Binding Modules (CBM) in 4 proteins

GH2 (1): RSJ16_10275 [AUN14580.1]
GH4 (3): RSJ16_02715 [AUN13192.1]; RSJ16_12120 [AUN16042.1]; RSJ16_05480 [AUN13709.1]
GH13 (2): RSJ16_16745 [AUN15790.1]; RSJ16_06590 [AUN13905.1]
GH18 (1): RSJ16_06945 [AUN13970.1]
GH23 (2): RSJ16_13620 [AUN15203.1]; RSJ16_03000 [AUN15937.1]
GH33 (1): RSJ16_09380 [AUN16015.1]
GH35 (1): RSJ16_05720 [AUN13751.1]
GH63 (1): RSJ16_10200 [AUN14565.1]
GH73 (5): RSJ16_04240 [AUN13473.1]; RSJ16_07825 [AUN14132.1]; RSJ16_04800 [AUN13576.1]; RSJ16_09655 [AUN14464.1]; RSJ16_02770 [AUN13203.1]
GH113 (1): RSJ16_11735 [AUN14854.1]
GH151 (1): RSJ16_11475 [AUN14804.1]
GH170 (1): RSJ16_06410 [AUN13877.1]
GH190 (1): RSJ16_15995 [AUN15650.1]
GHnc (2): RSJ16_04805 [AUN13577.1]; RSJ16_02305 [AUN13117.1]
GT2 (11): RSJ16_03750 [AUN15946.1]; RSJ16_06450 [AUN13884.1]; RSJ16_13520 [AUN15183.1]; RSJ16_15285 [AUN15519.1]; RSJ16_10390 [AUN14603.1]; RSJ16_08320 [AUN14224.1]; RSJ16_11745 [AUN14856.1]; RSJ16_14485 [AUN15364.1]; RSJ16_13510 [AUN15181.1]; RSJ16_13980 [AUN15270.1]; RSJ16_11565 [AUN14821.1]
GT4 (9): RSJ16_15265 (fragment) [AUN15515.1]; RSJ16_11080 [AUN14733.1]; RSJ16_13990 [AUN15272.1]; RSJ16_13915 [AUN15257.1]; RSJ16_13995 [AUN15273.1]; RSJ16_13910 [AUN15256.1]; RSJ16_16545 [AUN15750.1]; RSJ16_11085 [AUN14734.1]; RSJ16_10000 [AUN14529.1]
GT5 (1): RSJ16_16755 [AUN15792.1]
GT26 (1): RSJ16_15260 [AUN15514.1]
GT28 (3): RSJ16_13250 [AUN15135.1]; RSJ16_15005 [AUN15465.1]; RSJ16_00340 [AUN12819.1]
GT32 (1): RSJ16_15280 [AUN15518.1]
GT35 (1): RSJ16_16750 [AUN15791.1]
GT51 (3): RSJ16_03900 [AUN13407.1]; RSJ16_07860 [AUN14138.1]; RSJ16_15580 [AUN15572.1]
GT119 (2): RSJ16_15010 [AUN15466.1]; RSJ16_03110 [AUN13260.1]
GT121 (1): RSJ16_10030 [AUN14535.1]
CE4 (7): RSJ16_17165 [AUN15838.1]; RSJ16_06910 [AUN13963.1]; RSJ16_14825 [AUN15431.1]; RSJ16_07000 [AUN13981.1]; RSJ16_01975 [AUN13056.1]; RSJ16_13335 [AUN15149.1]; RSJ16_01920 [AUN13046.1]
CE9 (1): RSJ16_02735 [AUN13196.1]
CBM32+CBM32+CBM51+CBM51 (1): RSJ16_08425 [AUN14245.1]
CBM48+GH13 (1): RSJ16_16770 [AUN15795.1]
CBM50 (1): RSJ16_17205 [AUN15844.1]

Together, these records describe Paraclostridium sordellii AM370.